Fructose and mannose metabolism in Penicillium nalgiovense
Subsystem of Pnalgiovense (Penicillium-GEMs), a genome-scale metabolic model of Penicillium nalgiovense. It holds 3 reactions and 4 genes.
The model file names no subsystems; reactions are grouped by the subsystem or pathway that their identifiers have in BiGG, VMH, KEGG or MetaCyc, so a group may be only a fragment of its pathway.

reaction | equation | compartment | EC | gene rule | PMID
no name MANNITOL-2-DEHYDROGENASE-NADP+-RXN | D-mannitol + NADP+ <-> NADPH + keto-D-fructose + H+ | CCO-CYTOSOL | - | PENSP3T00000001646 or PENSP3T00000009722 | -
no name _3.1.3.54-RXN | beta-D-fructose 2,6-bisphosphate + H2O -> beta-D-fructose-2-phosphate + phosphate | CCO-CYTOSOL | - | PENSP3T00000002002 | -
no name MANNPGUANYLTRANGDP-RXN | GDP + alpha-D-mannose 1-phosphate + H+ <-> phosphate + GDP-alpha-D-mannose | CCO-CYTOSOL | - | PENSP3T00000011701 | -